5-methoxycarbonylmethyl-2-thiouridine-tRNA biosynthesis in Plasmodium knowlesi strain H

Class: tRNA modification. Proteins placed by automatic annotation (unreviewed entries).

Other members. Genes: PKNH_0936300 (A0A384KAM5), PKNH_1137400 (A0A384KPJ3)
